Organism: Rosa multiflora
Source: RmultifloraCyc enzyme list, placed on PMN pathways by enzyme name (computationally predicted pathway/genome database)

Steps:
1. violaxanthin => trans-neoxanthin (EC 5.3.99.9)
   enzyme: neoxanthin synthase, encoded by RMU_SC0003652.1_G000001, RMU_SC0005065.1_G000015
2. trans-neoxanthin => 9'-cis-neoxanthin (EC 5.2.1)
   no enzyme is linked to this step in the database
3. 9'-cis-neoxanthin + dioxygen => 2-cis,4-trans-xanthoxin + (3S,5R,6R)-3,5-dihydroxy-6,7-didehydro-5,6-dihydro-12'-apo-β-caroten-12'-al (EC 1.13.11.51)
   enzyme: 9-cis-epoxycarotenoid dioxygenase, encoded by RMU_SC0015522.1_G000005, RMU_SC0000309.1_G000029, RMU_SC0000785.1_G000021, RMU_SC0000870.1_G000081, RMU_SC0030207.1_G000001, RMU_SC0030207.1_G000002, RMU_SC0007698.1_G000020, RMU_CO8046426.1_G000002, RMU_SC0008242.1_G000014, RMU_CO8059366.1_G000001, RMU_SC0008673.1_G000014, RMU_SC0002963.1_G000015, RMU_SC0009295.1_G000002, RMU_SC0003594.1_G000014, RMU_SC0003594.1_G000022, RMU_CO8232887.1_G000001, RMU_CO8344017.1_G000001, RMU_SC0011538.1_G000005, RMU_SC0011941.1_G000009, RMU_SC0012461.1_G000005, RMU_SSC0000279.1_G000008
4. 2-cis,4-trans-xanthoxin + NAD+ => (+)-cis-abscisic aldehyde + NADH + H+ (EC 1.1.1.288)
   enzyme: xanthoxin dehydrogenase, encoded by RMU_SC0014135.1_G000001, RMU_SC0002539.1_G000115, RMU_SC0011904.1_G000018, RMU_SC0012073.1_G000001, RMU_SC0012074.1_G000001, RMU_SSC0000107.1_G000001, RMU_SSC0000253.1_G000009
5. (+)-cis-abscisic aldehyde + H2O + dioxygen => H+ + 2-cis-abscisate + hydrogen peroxide (EC 1.2.3.14)
   no enzyme is linked to this step in the database

Genes (30): RMU_SC0003652.1_G000001, RMU_SC0005065.1_G000015, RMU_SC0015522.1_G000005, RMU_SC0000309.1_G000029, RMU_SC0000785.1_G000021, RMU_SC0000870.1_G000081, RMU_SC0030207.1_G000001, RMU_SC0030207.1_G000002, RMU_SC0007698.1_G000020, RMU_CO8046426.1_G000002, RMU_SC0008242.1_G000014, RMU_CO8059366.1_G000001, RMU_SC0008673.1_G000014, RMU_SC0002963.1_G000015, RMU_SC0009295.1_G000002, RMU_SC0003594.1_G000014, RMU_SC0003594.1_G000022, RMU_CO8232887.1_G000001, RMU_CO8344017.1_G000001, RMU_SC0011538.1_G000005, RMU_SC0011941.1_G000009, RMU_SC0012461.1_G000005, RMU_SSC0000279.1_G000008, RMU_SC0014135.1_G000001, RMU_SC0002539.1_G000115, RMU_SC0011904.1_G000018, RMU_SC0012073.1_G000001, RMU_SC0012074.1_G000001, RMU_SSC0000107.1_G000001, RMU_SSC0000253.1_G000009

This is the pathway abscisic acid biosynthesis

Identifier: PWY-695
Synonyms: ABA synthesis
Pathway class: Abscisic Acid Biosynthesis
Linked pathways: 2-cis-abscisate -> abscisic acid degradation to phaseic acid -> abscisic acid degradation by glucosylation
Expected taxonomic range: Embryophyta
Evidence in the reference record: experimental
References: PMID 15862093, 12692318

Summary (from the reference record of this pathway):
Abscisic acid was initially thought to induce abscission of leaves. Now, however, abscission is known to be regulated by ethylene. Accumulation of ABA during seed development has been associated with maturation of the seed, development of desiccation tolerance and suppression of vivipary. Rapid increases of ABA has also been linked to water stress-induced closure of stomata. (Buchanan et al, Biochemistry and Molecular Biology of Plants).
